A KEGG organism pathway
Organism: Gamma proteobacterium HdN1 (Prokaryotes > Bacteria > other Gammaproteobacteria > unclassified Gammaproteobacteria)
The steps and any description are KEGG's general ones. This genome's genes are matched to them by orthology.

[Reaction sequence 1]
1) Pimeloyl-[acyl-carrier protein] => 8-Amino-7-oxononanoate. Pimeloyl-[acyl-carrier protein] + L-Alanine <=> 8-Amino-7-oxononanoate + Acyl-carrier protein + CO2 (R10124, EC 2.3.1.47). Catalysed by 8-amino-7-oxononanoate synthase: bioF (HDN1F_04100).
2) New starting compound: Pimeloyl-CoA => 8-Amino-7-oxononanoate. Pimeloyl-CoA + L-Alanine <=> 8-Amino-7-oxononanoate + CoA + CO2 (R03210, EC 2.3.1.47). Catalysed by 8-amino-7-oxononanoate synthase: bioF.
3) 8-Amino-7-oxononanoate => 7,8-Diaminononanoate. S-Adenosyl-L-methionine + 8-Amino-7-oxononanoate <=> S-Adenosyl-4-methylthio-2-oxobutanoate + 7,8-Diaminononanoate (R03231, EC 2.6.1.62). Catalysed by adenosylmethionine---8-amino-7-oxononanoate aminotransferase: bioA (HDN1F_36550).
4) 7,8-Diaminononanoate => Dethiobiotin. ATP + 7,8-Diaminononanoate + CO2 <=> ADP + Orthophosphate + Dethiobiotin (R03182, EC 6.3.3.3). Catalysed by dethiobiotin synthetase: bioD (HDN1F_04130).
5) Dethiobiotin => Biotin. Dethiobiotin + Sulfur donor + 2 S-Adenosyl-L-methionine + 2 e- + 2 H+ <=> Biotin + 2 L-Methionine + 2 5'-Deoxyadenosine (R01078, EC 2.8.1.6). Catalysed by biotin synthase: bioB (HDN1F_04090).

[Reaction sequence 2 (genes listed for only part of it)]
1) Malonyl-[acyl-carrier protein] => Malonyl-[acp] methyl ester. S-Adenosyl-L-methionine + Malonyl-[acyl-carrier protein] <=> S-Adenosyl-L-homocysteine + Malonyl-[acp] methyl ester (R09543, EC 2.1.1.197). Catalysed by malonyl-CoA O-methyltransferase: bioC (HDN1F_04120).
2) Malonyl-[acp] methyl ester => 3-Ketoglutaryl-[acp] methyl ester. Malonyl-[acp] methyl ester + Malonyl-[acyl-carrier protein] <=> 3-Ketoglutaryl-[acp] methyl ester + CO2 + Acyl-carrier protein (R10115, EC 2.3.1.179, 2.3.1.41). Catalysed by 3-oxoacyl-[acyl-carrier-protein] synthase I: fabB1 (HDN1F_24760), fabB2 (HDN1F_28400); 3-oxoacyl-[acyl-carrier-protein] synthase II: fabF2 (HDN1F_24730), fabF (HDN1F_33320).
3) 3-Ketoglutaryl-[acp] methyl ester => 3-Hydroxyglutaryl-[acp] methyl ester. 3-Ketoglutaryl-[acp] methyl ester + NADPH + H+ <=> 3-Hydroxyglutaryl-[acp] methyl ester + NADP+ (R10116, EC 1.1.1.100). Catalysed by 3-oxoacyl-[acyl-carrier protein] reductase: HDN1F_02590, fabG1 (HDN1F_24740), HDN1F_28110, fabG2 (HDN1F_32070), HDN1F_33300.
4) 3-Hydroxyglutaryl-[acp] methyl ester => Enoylglutaryl-[acp] methyl ester. 3-Hydroxyglutaryl-[acp] methyl ester <=> Enoylglutaryl-[acp] methyl ester + H2O (R10117, EC 4.2.1.59). Catalysed by 3-hydroxyacyl-[acyl-carrier-protein] dehydratase: fabZ (HDN1F_28310).
5) Enoylglutaryl-[acp] methyl ester => Glutaryl-[acp] methyl ester. Reaction R10118. No gene is listed for this step.
6) Glutaryl-[acp] methyl ester => 3-Ketopimeloyl-[acp] methyl ester. Glutaryl-[acp] methyl ester + Malonyl-[acyl-carrier protein] <=> 3-Ketopimeloyl-[acp] methyl ester + CO2 + Acyl-carrier protein (R10119, EC 2.3.1.179, 2.3.1.41). Catalysed by 3-oxoacyl-[acyl-carrier-protein] synthase I: fabB1, fabB2; 3-oxoacyl-[acyl-carrier-protein] synthase II: fabF2, fabF.
7) 3-Ketopimeloyl-[acp] methyl ester => 3-Hydroxypimeloyl-[acp] methyl ester. 3-Ketopimeloyl-[acp] methyl ester + NADPH + H+ <=> 3-Hydroxypimeloyl-[acp] methyl ester + NADP+ (R10120, EC 1.1.1.100). Catalysed by 3-oxoacyl-[acyl-carrier protein] reductase: HDN1F_02590, fabG1, HDN1F_28110, fabG2, HDN1F_33300.
8) 3-Hydroxypimeloyl-[acp] methyl ester => Enoylpimeloyl-[acp] methyl ester. 3-Hydroxypimeloyl-[acp] methyl ester <=> Enoylpimeloyl-[acp] methyl ester + H2O (R10121, EC 4.2.1.59). Catalysed by 3-hydroxyacyl-[acyl-carrier-protein] dehydratase: fabZ.
9) Enoylpimeloyl-[acp] methyl ester => Pimeloyl-[acyl-carrier protein] methyl ester. Reaction R10122. No gene is listed for this step.
10) Pimeloyl-[acyl-carrier protein] methyl ester => Pimeloyl-[acyl-carrier protein]. Pimeloyl-[acyl-carrier protein] methyl ester + H2O <=> Pimeloyl-[acyl-carrier protein] + Methanol (R09725, EC 3.1.1.85). Catalysed by pimeloyl-[acyl-carrier protein] methyl ester esterase: bioH (HDN1F_04110).

[Further reactions]
- 8-Amino-7-(carboxyamino)nonanoate => Dethiobiotin. 8-Amino-7-(carboxyamino)nonanoate + ATP <=> Dethiobiotin + ADP + Orthophosphate (R12934, EC 6.3.3.3). Catalysed by dethiobiotin synthetase: bioD.
- Biotin => Biotinyl-5'-AMP. ATP + Biotin <=> Diphosphate + Biotinyl-5'-AMP (R01074, EC 6.3.4.15). Catalysed by BirA family transcriptional regulator, biotin operon repressor / biotin---[acetyl-CoA-carboxylase] ligase: birA (HDN1F_08080).
- Biotinyl-5'-AMP => Holo-[carboxylase]. Biotinyl-5'-AMP + Apo-[carboxylase] <=> AMP + Holo-[carboxylase] (R05145, EC 6.3.4.15). Catalysed by BirA family transcriptional regulator, biotin operon repressor / biotin---[acetyl-CoA-carboxylase] ligase: birA.

This pathway is Biotin metabolism - Gamma proteobacterium HdN1.
KEGG pathway gpb00780
Class: Metabolism > Metabolism of cofactors and vitamins

[Modules complete in this genome]
- Biotin biosynthesis, pimeloyl-ACP/CoA => biotin (M00123)
